Organism: Ancylostoma duodenale. Proteins placed by automatic annotation (unreviewed entries).

Member: L-serine-phosphatidylethanolamine phosphatidyltransferase (EC 2.7.8.29). Genes: ANCDUO_06429 (A0A0C2GW44)
  a 1,2-diacyl-sn-glycero-3-phosphoethanolamine + L-serine = a 1,2-diacyl-sn-glycero-3-phospho-L-serine + ethanolamine [RHEA:27606]

Pathway: phosphatidylserine biosynthesis (phospholipid metabolism) in Ancylostoma duodenale.
